Organism: Beta vulgaris
Source: MapMan bin assignment (PLAZA 5.0)

Genes assigned to this bin (1):
- EL10Ac5g11237

MapMan bin: Chromatin organisation > DNA methylation > ROS1-mediated DNA demethylation > regulatory factor (MEM1)
Identifier: 12.5.3.3
Parent bin: Chromatin organisation > DNA methylation > ROS1-mediated DNA demethylation
